# Protein modification > protein folding > peptidyl-prolyl isomerase (Parvulin)

Organism: Oryza alta
Source: MapMan bin assignment (PLAZA 5.0)

Genes assigned to this bin (9):
GWHGAZTO004772 GWHGAZTO027833 GWHGAZTO031957 GWHGAZTO045948 GWHGAZTO051306 GWHGAZTO077707 GWHGAZTO081292 GWHGAZTO093134 GWHGAZTO097746

Identifier: 18.13.4
Parent bin: Protein modification > protein folding
